Organism: Cavenderia fasciculata. Proteins placed by automatic annotation (unreviewed entries).

Sub-pathway: phosphatidylglycerol from CDP-diacylglycerol
Step 1 of 2: CDP-diacylglycerol--glycerol-3-phosphate 1-phosphatidyltransferase (EC 2.7.8.5). Genes: pgs1 (DFA_08045, F4Q4Q5)
  a CDP-1,2-diacyl-sn-glycerol + sn-glycerol 3-phosphate = a 1,2-diacyl-sn-glycero-3-phospho-(1'-sn-glycero-3'-phosphate) + CMP + H(+) [RHEA:12593]

Pathway: phosphatidylglycerol biosynthesis (phospholipid metabolism) in Cavenderia fasciculata.
